Gut microbiome atlas model msp_0346: Lysine degradation
Organism: Lachnoclostridium sp. SNUG30386 / [Clostridium] sp. CAG:43 (metagenomic species pangenome msp_0346)
3 reactions.
The model file names no subsystems; reactions are grouped by the subsystem or pathway that their identifiers have in BiGG, VMH, KEGG or MetaCyc, so a group may be only a fragment of its pathway.

1. L-Lysine carboxy-lyase (rxn00322), EC 4.1.1.18
   L-Lysine + H+ → CO2 + Cadaverine  (cytosol)

2. 5,10-Methylenetetrahydrofolate:glycine hydroxymethyltransferase (rxn02351), EC 2.1.2.1, 4.1.2.-
   Glycine + 4-Trimethylammoniobutanal ⇌ 3-Hydroxy-N6,N6,N6-trimethyl-L-lysine  (cytosol)

3. D-Lysine:2-oxocarboxylate aminotransferase (rxn11968), EC 2.6.1.21
   D-Lysine + 2-Oxo acid ⇌ H+ + 2-Oxo-6-aminocaproate + D-Amino acid  (cytosol)